Burkholderia mallei NCTC 10247
==============================

Carbohydrate-active enzymes of this genome, by CAZy family (locus or protein name [GenBank protein]).
Taxonomy ID: 320389
Lineage: cellular organisms; Bacteria; Pseudomonadati; Pseudomonadota; Betaproteobacteria; Burkholderiales; Burkholderiaceae; Burkholderia; pseudomallei group; Burkholderia mallei
Glycoside Hydrolases (GH) in 25 proteins; GlycosylTransferases (GT) in 42 proteins; Carbohydrate Esterases (CE) in 4 proteins; Auxiliary Activitys (AA) in 2 proteins; Carbohydrate-Binding Modules (CBM) in 8 proteins

GH2 (1): BM44_796 [AIS29711.1]
GH3 (2): BM44_2361 (probable fragment) [AIS29152.1]; BM44_1415 [AIS30556.1]
GH13 (3): BM44_2413 (TreS) [AIS27840.1]; BM44_2419 (TreY) [AIS28195.1]; BM44_2415 (GlgB) (fragment) [AIS29367.1]
GH15 (1): BM44_2687 [AIS29301.1]
GH18+CBM5+CBM5 (1): BM44_2186 [AIS29983.1]
GH20 (1): BM44_468 (ChB) [AIS30133.1]
GH23 (2): BM44_14 [AIS28955.1]; BM44_1202 [AIS29902.1]
GH23+CBM50+CBM50 (1): BM44_2471 [AIS27753.1]
GH39 (1): BM44_2136 [AIS30526.1]
GH73 (1): BM44_31 (FlgJ) [AIS30027.1]
GH77 (1): BM44_2418 (MalQ) [AIS29186.1]
GH79 (1): BM44_2408 [AIS29458.1]
GH87 (1): BM44_2577 [AIS30755.1]
GH103 (1): BM44_2780 (MltB) [AIS30281.1]
GHnc (3): BM44_661 [AIS30363.1]; BM44_377 (RlpA) [AIS29239.1]; BM44_1915 [AIS28293.1]
GHnc+GH13 (1): BM44_2412 [AIS30254.1]
GT2 (7): BM44_1359 [AIS29468.1]; BM44_1161 [AIS29785.1]; BM44_2669 [AIS28953.1]; BM44_1358 [AIS27773.1]; BM44_1949 (ArnC) [AIS29970.1]; BM44_1361 [AIS29437.1]; BM44_1737 [AIS28140.1]
GT2+GT2 (1): BM44_1360 [AIS30431.1]
GT4 (12): BM44_1924 [AIS28519.1]; BM44_2674 [AIS30801.1]; BM44_800 [AIS30374.1]; BM44_1433 [AIS30729.1]; BM44_2671 [AIS28826.1]; BM44_2620 [AIS29298.1]; BM44_787 [AIS28109.1]; BM44_803 [AIS27952.1]; BM44_251 [AIS29956.1]; BM44_1160 [AIS29542.1]; BM44_1060 (fragment) [AIS29395.1]; BM44_1054 (fragment) [AIS30473.1]
GT9 (5): BM44_1164 (RfaC) [AIS29467.1]; BM44_2670 (fragment) [AIS29867.1]; BM44_2673 [AIS28223.1]; BM44_2937 (RfaF) [AIS28637.1]; BM44_1242 (RfaC) [AIS29161.1]
GT19 (1): BM44_1811 (LpxB) [AIS28877.1]
GT20 (2): BM44_1601 (OtsA) [AIS29868.1]; BM44_1431 (OtsA) [AIS30054.1]
GT21 (2): BM44_1444 [AIS29387.1]; BM44_46 [AIS28281.1]
GT28 (1): BM44_137 (MurG) [AIS29949.1]
GT30 (1): BM44_1166 [AIS28302.1]
GT41 (1): BM44_261 [AIS28402.1]
GT51 (3): BM44_532 [AIS28523.1]; BM44_1852 [AIS29471.1]; BM44_78 (MtgA) [AIS30256.1]
GT83 (1): BM44_1952 [AIS29327.1]
GT104 (1): BM44_1418 [AIS29574.1]
GT107+GT107 (1): BM44_1053 (fragment) [AIS30190.1]
GT119 (2): BM44_138 (FtsW) [AIS28998.1]; BM44_918 (MrdB) [AIS27893.1]
GT121 (1): BM44_2672 [AIS27899.1]
CE4 (1): BM44_1842 [AIS29674.1]
CE9 (1): BM44_464 (NagA) [AIS28975.1]
CE11 (2): BM44_130 (LpxC) [AIS27750.1]; BM44_1075 [AIS29415.1]
AA10 (1): BM44_283 [AIS28974.1]
CBM13+CBM13+AA5 (1): BM44_2394 (fragment) [AIS28575.1]
CBM48 (1): BM44_2414 [AIS28434.1]
CBM48+GH13 (2): BM44_2416 (GlgX) [AIS28468.1]; BM44_2417 (TreZ) [AIS27928.1]
CBM50 (2): BM44_2431 [AIS29819.1]; BM44_1981 [AIS28655.1]